L-valine biosynthesis in Komagataeibacter saccharivorans

Class: Amino-acid biosynthesis. Proteins placed by automatic annotation (unreviewed entries).

Sub-pathway: L-valine from pyruvate
Step 1 of 4: acetolactate synthase (EC 2.2.1.6). Genes: ilvI (CD178_01208, A0A347WAV6), ilvH (CD178_01209, A0A347WAV7)
  2 pyruvate + H(+) = (2S)-2-acetolactate + CO2 [RHEA:25249]
Step 2 of 4: ketol-acid reductoisomerase (NADP(+)) (EC 1.1.1.86); ketol-acid reductoisomerase [NAD(P)(+)] (EC 1.1.1.383). Genes: ilvC (CD178_01210, A0A347WAV8)
  (2R)-2,3-dihydroxy-3-methylbutanoate + NADP(+) = (2S)-2-acetolactate + NADPH + H(+) [RHEA:22068]
  (2R,3R)-2,3-dihydroxy-3-methylpentanoate + NADP(+) = (S)-2-ethyl-2-hydroxy-3-oxobutanoate + NADPH + H(+) [RHEA:13493]
Step 3 of 4: dihydroxy-acid dehydratase (EC 4.2.1.9). Genes: ilvD (CD178_00788, A0A347W9P9)
  (2R,3R)-2,3-dihydroxy-3-methylpentanoate = (S)-3-methyl-2-oxopentanoate + H2O [RHEA:27694]
  (2R)-2,3-dihydroxy-3-methylbutanoate = 3-methyl-2-oxobutanoate + H2O [RHEA:24809]
Step 4 of 4: branched-chain-amino-acid transaminase (EC 2.6.1.42). Genes: ilvE (CD178_00937, A0A347WA44)
  L-leucine + 2-oxoglutarate = 4-methyl-2-oxopentanoate + L-glutamate [RHEA:18321]
  L-valine + 2-oxoglutarate = 3-methyl-2-oxobutanoate + L-glutamate [RHEA:24813]
  L-isoleucine + 2-oxoglutarate = (S)-3-methyl-2-oxopentanoate + L-glutamate [RHEA:24801]
